UTP and CTP dephosphorylation I

Organism: Pseudomonas fluorescens SBW25
Source: PFLU216595Cyc 22.5 (computationally predicted pathway/genome database)

Reaction steps:
1. ATP + UTP + L-glutamine + H2O => 2 H+ + ADP + phosphate + CTP + L-glutamate (EC 6.3.4.2; CTPSYN-RXN)
   enzyme: CTP synthetase, encoded by pyrG (PFLU_RS06365)
2. 2 H2O + CTP => 2 H+ + 2 phosphate + CMP (EC 3.6.1.5; RXN-12200)
   no enzyme is linked to this step in the database
3. CMP + H2O => cytidine + phosphate (EC 3.1.3.91, 3.1.3.5; RXN-14026)
   enzyme: 5'-nucleotidase SurE, encoded by PFLU_RS06415
   enzyme: 5'-nucleotidase, encoded by PFLU_RS08400, PFLU_RS00230
4. 2 H2O + UTP => 2 H+ + 2 phosphate + UMP (EC 3.6.1.5; RXN-12199)
   no enzyme is linked to this step in the database
5. UMP + H2O => uridine + phosphate (EC 3.1.3.5; RXN-14025)
   enzyme: 5'-nucleotidase, encoded by PFLU_RS00230, PFLU_RS08400
   enzyme: 5'-nucleotidase SurE, encoded by PFLU_RS06415

Genes (4): pyrG, PFLU_RS06415, PFLU_RS08400, PFLU_RS00230

Identifier: PWY-7185
Synonyms: pyrimidine nucleotides dephosphorylation
Pathway class: UTP and CTP Dephosphorylation
Linked pathways: UTP -> superpathway of pyrimidine ribonucleotides de novo biosynthesis
Evidence: computational
